# RNA processing > RNA homeostasis > NMD Nonsense-Mediated Decay

Organism: Solanum lycopersicum
Source: MapMan bin assignment (MapMan store resource 539)

RNA processing > RNA homeostasis > NMD Nonsense-Mediated Decay > eRF1-eRF3 aberrant mRNA detection complex (5):
- Solyc05g055210
- Solyc07g006130
- Solyc12g010520
- Solyc06g069020
- Solyc11g006660

RNA processing > RNA homeostasis > NMD Nonsense-Mediated Decay > SMG1C protein kinase complex (3):
LOC101264474, LOC101268042, LOC101268477

RNA processing > RNA homeostasis > NMD Nonsense-Mediated Decay > effector protein (UPF1) (2):
- LOC101257199 (regulator of nonsense transcripts 1 homolog)
- LOC101258879 (regulator of nonsense transcripts 1 homolog)

RNA processing > RNA homeostasis > NMD Nonsense-Mediated Decay > co-effector protein (UPF2) (1):
Solyc04g049770

RNA processing > RNA homeostasis > NMD Nonsense-Mediated Decay > co-effector protein (UPF3) (2):
- LOC101264766 (regulator of nonsense transcripts UPF3)
- Solyc10g044450

RNA processing > RNA homeostasis > NMD Nonsense-Mediated Decay > effector protein (SMG7) (2):
- LOC101244332 (nonsense-mediated mRNA decay factor SMG7-like)
- Solyc12g019960

Identifier: 16.4.6
Parent bin: RNA processing > RNA homeostasis
Child terms with annotated genes: RNA processing > RNA homeostasis > NMD Nonsense-Mediated Decay > eRF1-eRF3 aberrant mRNA detection complex (5); RNA processing > RNA homeostasis > NMD Nonsense-Mediated Decay > SMG1C protein kinase complex (3); RNA processing > RNA homeostasis > NMD Nonsense-Mediated Decay > effector protein (UPF1) (2); RNA processing > RNA homeostasis > NMD Nonsense-Mediated Decay > co-effector protein (UPF2) (1); RNA processing > RNA homeostasis > NMD Nonsense-Mediated Decay > co-effector protein (UPF3) (2); RNA processing > RNA homeostasis > NMD Nonsense-Mediated Decay > effector protein (SMG7) (2)
